Aromatic Compounds Degradation, B Ketoadipate pathway in Sphingopyxis witflariensis DSM 14551
Subsystem of EMBL GEMs Sphingopyxis witflariensis DSM 14551, a genome-scale metabolic model of Sphingopyxis witflariensis DSM 14551. It holds 5 reactions and 1 gene.
The model file names no subsystems; reactions are grouped by the subsystem or pathway that their identifiers have in BiGG, VMH, KEGG or MetaCyc, so a group may be only a fragment of its pathway.

- O2 + Catechol => 2 H+ + Cis,cis-Muconate in the cytosol. Catechol 1,2-dioxygenase; (EC 1.13.11.1), no gene assigned.
- H+ + Cis,cis-Muconate <=> Mucolactone in the cytosol. Muconate cycloisomerase (EC 5.5.1.1), no gene assigned.
- Mucolactone <=> 5-Oxo-4,5-dihydrofuran-2-acetate in the cytosol. Mucolactone isomerase (EC 5.3.3.4), no gene assigned.
- H2O + 5-Oxo-4,5-dihydrofuran-2-acetate => H+ + 3-Oxoadipate in the cytosol. 3-oxoadipate enol-lactone hydrolase (EC 3.1.1.24), encoded by WP_088472501.1.
- Succinyl-CoA + 3-Oxoadipate => 3-Oxoadipyl-CoA + Succinate in the cytosol. 3-oxoadipate CoA-transferase (EC 2.8.3.6), no gene assigned.